Humicola hyalothermophila CBS 45480 (Humhy1)

Carbohydrate-active enzymes of this genome, by CAZy family (JGI protein ids).
Taxonomy ID: 1486343
Lineage: cellular organisms; Eukaryota; Opisthokonta; Fungi; Dikarya; Ascomycota; saccharomyceta; Pezizomycotina; leotiomyceta; sordariomyceta; Sordariomycetes; Sordariomycetidae; Sordariales; Chaetomiaceae; Humicola
PMID: 39266695
Glycoside Hydrolases (GH) in 167 proteins; GlycosylTransferases (GT) in 78 proteins; Polysaccharide Lyases (PL) in 6 proteins; Carbohydrate Esterases (CE) in 21 proteins; Auxiliary Activitys (AA) in 69 proteins; Carbohydrate-Binding Modules (CBM) in 50 proteins

GH1 (2): 2363; 4053
GH2 (3): 8643; 7456; 148
GH3 (11): 4326; 2558; 362; 5736; 8000; 9317; 6149; 6628; 363; 8583; 8924
GH5 (6): 8797; 375; 3516; 5161; 4700; 2065
GH6 (2): 5077; 8330
GH7 (3): 6236; 2776; 1741
GH7+CBM1 (1): 7726
GH10 (6): 1236; 7222; 8909; 378; 8926; 4448
GH10+CBM1 (1): 3951
GH11 (4): 7728; 6235; 6059; 4130
GH11+CBM1 (1): 4472
GH12 (2): 1431; 3986
GH12+GT2 (1): 7465
GH13 (5): 914; 3873; 4248; 8862; 3169
GH13+GH133 (1): 7982
GH13+GT5 (1): 215
GH15 (2): 9275; 9028
GH15+CBM20 (1): 6826
GH16 (9): 5907; 7504; 6196; 673; 7654; 8503; 223; 2154; 243
GH17 (3): 2267; 7496; 2056
GH18 (10): 5440; 4219; 6333; 4972; 6028; 9449; 2286; 7113; 3721; 7831
GH18+CBM18 (1): 84
GH20 (1): 746
GH24 (1): 5250
GH28 (1): 6063
GH30 (1): 5667
GH31 (5): 4140; 6288; 6608; 6148; 1795
GH35 (1): 1365
GH36 (1): 3719
GH37 (2): 6657; 4529
GH38 (1): 9330
GH43 (4): 7088; 4447; 9520; 1696
GH43+CBM42 (1): 4360
GH43+CBM91 (2): 8852; 6775
GH45 (1): 8742
GH45+CBM1 (1): 7175
GH47 (6): 3123; 8945; 9219; 7622; 6514; 216
GH48 (1): 4250
GH51 (1): 7388
GH53 (1): 7020
GH55 (4): 1187; 6051; 8634; 6049
GH62 (1): 4359
GH62+CBM1 (1): 3655
GH63 (1): 1865
GH64 (1): 4268
GH67 (1): 3038
GH71 (2): 661; 37
GH72 (3): 9493; 2574; 3291
GH72+CBM43 (1): 7518
GH74+CBM1 (1): 147
GH76 (7): 1938; 250; 402; 5889; 1812; 5109; 5489
GH79 (2): 1823; 5443
GH81 (1): 5461
GH92 (2): 9154; 6363
GH93 (2): 3700; 404
GH94 (1): 2784
GH115 (1): 6004
GH125 (3): 2459; 7415; 7455
GH128 (3): 8854; 3079; 1450
GH131 (1): 2979
GH131+CBM1 (1): 7791
GH132 (2): 7920; 9429
GH146 (1): 3454
GH152 (1): 1336
GH154 (1): 8554
GH184 (1): 2740
GHnc (3): 8484; 8485; 5211
GT1 (5): 1585; 4970; 6153; 5486; 5474
GT2 (12): 5850; 5275; 2333; 3774; 3232; 5280; 2597; 5322; 7825; 5528; 264; 4245
GT3 (1): 7096
GT4 (4): 6121; 5043; 4832; 7108
GT8 (1): 224
GT15 (4): 2607; 2115; 6893; 6151
GT17 (1): 3269
GT20 (2): 1955; 8311
GT22 (4): 5383; 9246; 1578; 212
GT24 (1): 6822
GT31 (1): 1926
GT32 (5): 1147; 1099; 3977; 8296; 5588
GT33 (1): 2957
GT34 (2): 413; 7755
GT35 (2): 3647; 7582
GT39 (3): 6912; 7543; 8369
GT41 (1): 9529
GT48 (2): 6446; 6802
GT50 (2): 7993; 5371
GT55 (1): 3351
GT57 (2): 4571; 1369
GT58 (1): 8538
GT59 (1): 8546
GT62 (3): 2642; 4674; 5208
GT66 (1): 6222
GT69 (2): 3459; 3523
GT76 (1): 150
GT90 (3): 1115; 6483; 1623
GTnc (7): 2849; 51; 3058; 3449; 1553; 5614; 6774
PL1 (3): 1743; 6230; 2571
PL3 (1): 8727
PL4 (1): 35
PL42 (1): 2094
CE1 (4): 368; 3292; 4512; 5343
CE1+CBM1 (1): 7212
CE3 (1): 4004
CE3+CBM1 (1): 4493
CE4 (2): 5581; 3996
CE5 (3): 8267; 477; 3109
CE5+CBM1 (1): 3963
CE9 (1): 5735
CE15 (2): 2950; 2778
CE16 (1): 248
CEnc (1): 2725
AA1 (3): 8091; 3196; 5998
AA2 (1): 4915
AA3 (16): 3654; 654; 4060; 2116; 3912; 2934; 3443; 6793; 1624; 2468; 1962; 7986; 2316; 8628; 2264; 8850
AA4 (1): 1317
AA5 (1): 8471
AA6 (1): 2546
AA7 (3): 6156; 890; 3045
AA8 (4): 32; 2053; 680; 9049
AA8+AA3 (1): 7745
AA8+AA3+CBM1 (1): 2243
AA9 (19): 919; 7737; 4811; 373; 5053; 2317; 4624; 136; 996; 1546; 9107; 828; 6080; 5441; 2319; 7037; 92; 153; 2195
AA9+CBM1 (6): 6535; 48; 1256; 1728; 596; 8840
AA11 (5): 3061; 2903; 5800; 2666; 6205
AA12 (4): 3649; 3978; 1589; 2458
AA13+CBM20 (1): 608
CBM1 (2): 7447; 1555
CBM1+CE15 (1): 259
CBM1+CE16 (1): 9512
CBM1+GH10 (1): 1068
CBM1+GH5 (1): 8389
CBM1+GH6 (1): 4190
CBM18+CBM18+CBM18 (1): 2812
CBM18+CBM18+GH18 (1): 6171
CBM18+CE4+CBM18+CBM18 (1): 7855
CBM18+GH16 (1): 4445
CBM21 (1): 8404
CBM35+GH26 (1): 2262
CBM48+GH13 (1): 6199
CBM50 (2): 7808; 4193
CBM50+CBM18+CBM50 (1): 3646
CBM50+CBM50 (1): 5970
CBM50+CBM50+CBM18+GH18 (2): 9157; 958
CBM50+CBM50+CBM50+CBM50 (1): 7116
CBM52 (1): 4299
CBMnc (1): 8609